Vesicle trafficking > endocytic trafficking > ESCRT-mediated sorting > ESCRT-III complex > component VPS2/CHMP2
Elaeis guineensis, MapMan bin assignment (PLAZA 5.0)

Identifier: 22.4.1.3.3
Parent bin: Vesicle trafficking > endocytic trafficking > ESCRT-mediated sorting > ESCRT-III complex

Genes assigned to this bin (7):
p5.00_sc00099_p0063, p5.00_sc00355_p0004, p5.00_sc00208_p0006, p5.00_sc00069_p0090, p5.00_sc00003_p0052, p5.00_sc00079_p0013, p5.00_sc00356_p0009
